Organism: Neisseria cinerea ATCC 14685
Category: Metabolite Pathway / Metabolic
Propagated by homology from SMP0001907

Summary
PreQ0 or 7-cyano-7-carbaguanine is biosynthesized by degrading GTP. GTP first interacts with water through a GTP cyclohydrolase resulting in the release of a formate, a hydrogen ion and a 7,8-dihydroneopterin 3'-triphosphate. The latter compound then interacts with water through a 6-carboxy-5,6,7,8-tetrahydropterin synthase resulting in a acetaldehyde, triphosphate, 2 hydrogen ion and 6-carboxy-5,6,7,8-tetrahydropterin. The latter compound then reacts spontaneously with a hydrogen ion resulting in the release of a ammonium molecule and a 7-carboxy-7-deazaguanine. This compound then interacts with ATP and ammonium through 7-cyano-7-deazaguanine synthase resulting in the release of water, phosphate, ADP, hydrogen ion and a 7-cyano-7-carbaguanine. The degradation of 7-cyano-7-deazaguanine can lead to produce a preQ1 or a queuine by reacting with 3 hydrogen ions and 2 NADPH through a 7-cyano-7-deazaguanine reductase. PreQ1 then interacts with a guanine 34 in tRNA through a tRNA-guanine transglycosylase resulting in a release of a guanine and a 7-aminomethyl-7-deazaguanosine 34 in tRNA. This nucleic acid then interacts with SAM through a S-adenosylmethionine tRNA ribosyltransferase-isomerase resulting in a release of a hydrogen ion, L-methionine, adenine and an epoxyqueuosine

Proteins
Histidine kinase; 6-carboxy-5,6,7,8-tetrahydropterin synthase; 7-cyano-7-deazaguanine synthase; NADPH-dependent 7-cyano-7-deazaguanine reductase; Queuine tRNA-ribosyltransferase; S-adenosylmethionine:tRNA ribosyltransferase-isomerase

Genes in the diagram
NEICINOT_04920, queD, queC, queF, tgt, queA

Compounds and other labels in the diagram
6-Carboxy-5,6,7,8-tetrahydropterin; 7,8-dihydroneopterin 3'-triphosphate; 7-Aminomethyl-7-carbaguanine; 7-Aminomethyl-7-deazaguanosine; 7-aminomethyl-7-deazaguanosine34 in tRNA; 7-Cyano-7-carbaguanine; 7-Deaza-7-carboxyguanine; Acetaldehyde; Adenine; Ammonium; epoxyqueuosine; Formic acid; Guanine; Guanosine triphosphate; L-Methionine; NADP; NADPH; Queuine; S-Adenosylmethionine; Triphosphate; tRNA guanine; Zinc (II) ion

Reactions among these elements
1. 7,8-dihydroneopterin 3'-triphosphate + Water => Acetaldehyde + Triphosphate + 2 Hydrogen Ion + 6-Carboxy-5,6,7,8-tetrahydropterin; catalysed by 6-carboxy-5,6,7,8-tetrahydropterin synthase
2. 6-Carboxy-5,6,7,8-tetrahydropterin + Hydrogen Ion => 7-Deaza-7-carboxyguanine + Ammonium
3. 7-Deaza-7-carboxyguanine + Adenosine triphosphate + Ammonium => Water + Phosphate + Adenosine diphosphate + Hydrogen Ion + 7-Cyano-7-carbaguanine; catalysed by 7-cyano-7-deazaguanine synthase
4. 7-Aminomethyl-7-carbaguanine <=> 7-Aminomethyl-7-deazaguanosine
5. 7-aminomethyl-7-deazaguanosine34 in tRNA + S-Adenosylmethionine => Hydrogen Ion + L-Methionine + Adenine + epoxyqueuosine; catalysed by S-adenosylmethionine:tRNA ribosyltransferase-isomerase

Pathway: PreQ0 Metabolism (SMP0465285)